D-ribose degradation in Friedmanniomyces simplex

Class: Carbohydrate metabolism. Proteins placed by automatic annotation (unreviewed entries).

Sub-pathway: D-ribose 5-phosphate from beta-D-ribopyranose
Step 2 of 2: ribokinase (EC 2.7.1.15). Genes: B0A55_07859 (A0A4U0X235), B0A55_04799 (A0A4U0XGA2)
  D-ribose + ATP = D-ribose 5-phosphate + ADP + H(+) [RHEA:13697]
